# Cell cycle organisation > cytokinesis > phragmoplast disassembly > NACK-PQR signalling pathway > MAPKK-kinase (NPK/ANP)

Organism: Vaccinium macrocarpon
Source: MapMan bin assignment (PLAZA 5.0)

Genes assigned to this bin (1):
- vmacro15322

Identifier: 13.4.4.1.2
Parent bin: Cell cycle organisation > cytokinesis > phragmoplast disassembly > NACK-PQR signalling pathway
